Dimethylallyl diphosphate biosynthesis in Saccharothrix ecbatanensis

Class: Isoprenoid biosynthesis. Proteins placed by automatic annotation (unreviewed entries).

Sub-pathway: dimethylallyl diphosphate from (2E)-4-hydroxy-3-methylbutenyl diphosphate
Step 1 of 1: 4-hydroxy-3-methylbut-2-enyl diphosphate reductase (EC 1.17.7.4). Genes: ispH (F4560_007426, A0A7W9M534)
  dimethylallyl diphosphate + 2 oxidized [2Fe-2S]-[ferredoxin] + H2O = (2E)-4-hydroxy-3-methylbut-2-enyl diphosphate + 2 reduced [2Fe-2S]-[ferredoxin] + 2 H(+) [RHEA:24825]
  isopentenyl diphosphate + 2 oxidized [2Fe-2S]-[ferredoxin] + H2O = (2E)-4-hydroxy-3-methylbut-2-enyl diphosphate + 2 reduced [2Fe-2S]-[ferredoxin] + 2 H(+) [RHEA:24488]
